Citric Acid Cycle in Micromonospora avicenniae DSM 45758
Subsystem of EMBL GEMs Micromonospora avicenniae DSM 45758, a genome-scale metabolic model of Micromonospora avicenniae DSM 45758. It holds 9 reactions and 16 genes.
The model file names no subsystems; reactions are grouped by the subsystem or pathway that their identifiers have in BiGG, VMH, KEGG or MetaCyc, so a group may be only a fragment of its pathway.

- Coenzyme A + S Succinyldihydrolipoamide → Succinyl-CoA + Dihydrolipoamide in the cytosol. Oxoglutarate dehydrogenase (dihydrolipoamide S-succinyltransferase) (EC 2.3.1.61), encoded by WP_076468062.1 or WP_076469243.1.
- ATP + Coenzyme A + Succinate ⇌ ADP + Phosphate + Succinyl-CoA in the cytosol. Succinyl-CoA synthetase (ADP-forming) (EC 6.2.1.5), encoded by WP_076466568.1 and WP_076466569.1.
- Fumarate + H2O ⇌ L-Malate in the cytosol. Fumarase (EC 4.2.1.2), encoded by WP_076467023.1 or WP_076467027.1.
- L-Malate + Nicotinamide adenine dinucleotide ⇌ H+ + Nicotinamide adenine dinucleotide - reduced + Oxaloacetate in the cytosol. Malate dehydrogenase (EC 1.1.1.37), encoded by WP_076466557.1 or WP_076473585.1.
- Acetyl-CoA + H2O + Oxaloacetate → Citrate + Coenzyme A + H+ in the cytosol. Citrate synthase (EC 2.3.3.3), encoded by WP_076470847.1 or WP_076471573.1 or WP_076471574.1 or WP_076473076.1.
- Citrate ⇌ Isocitrate in the cytosol. Aconitase (EC 4.2.1.3), encoded by WP_076467579.1.
- Isocitrate + Nicotinamide adenine dinucleotide phosphate ⇌ 2-Oxoglutarate + CO2 + Nicotinamide adenine dinucleotide phosphate - reduced in the cytosol. Isocitrate dehydrogenase (NADP) (EC 1.1.1.42), encoded by WP_076466555.1.
- 2-Oxoglutarate + H+ → CO2 + Succinic semialdehyde in the cytosol. 2 oxoglutarate decarboxylase (EC 4.1.1.71), encoded by WP_076472066.1.
- Citrate → Acetate + Oxaloacetate in the cytosol. Citrate lyase (EC 4.1.3.6), encoded by WP_076473966.1.

Genes: WP_076467579.1, WP_076468062.1, WP_076469243.1, WP_076473966.1, WP_076470847.1, WP_076471573.1, WP_076471574.1, WP_076473076.1, WP_076467023.1, WP_076467027.1, WP_076466555.1, WP_076466557.1, WP_076473585.1, WP_076472066.1, WP_076466568.1, WP_076466569.1